# Traes_6DL_EF6D5D4FA targets (part 10 of 10)

Organism: Triticum aestivum
Source: PlantRegMap

Genes with the motif in their promoter, continued:
Traes_2AL_78BBDB906, TRAES3BF035200010CFD_RG, TRAES3BF105700010CFD_g, Traes_1BS_4E621A250, Traes_5AL_512EBE4DB, Traes_2BL_A424DBD73, Traes_7AS_40217426D, EPlTAEG00000002648, EPlTAEG00000007564, EPlTAEG00000008445, Traes_3AS_F46E02204, Traes_4AS_1F3163292, Traes_5DL_E0B94F52A, Traes_2BS_FE7DF33CC, Traes_7BS_33F1ADDE3, Traes_2DS_22634FB3C, EPlTAEG00000005456, Traes_2BL_4E621A250, TRAES3BF161700020CFD_g, Traes_1AS_A5C40BF58, TRAES3BF107900010CFD_g, EPlTAEG00000005804, Traes_4BL_DF7743A23, Traes_6BL_262C70465, EPlTAEG00000001009,
Traes_4BL_590083DFB, TRAES3BF065400020CFD_TG, Traes_5AS_F2C68C781, Traes_7BL_FBBD46AA9, Traes_4BS_C9EF0E689, EPlTAEG00000006530, Traes_5DL_6E8A30E79, Traes_7DS_1C0F1822A, Traes_6AL_A104F5F9E, EPlTAEG00000006410, Traes_5AL_EA9B67045, Traes_4AS_E2E0BF011, Traes_7DL_B8FCF6E36, EPlTAEG00000007584, Traes_1AL_06BC2ED91, Traes_6DL_0472B37E4, Traes_5DL_E0852E7B5, Traes_4BS_35F63F310, Traes_6AL_186EEF40F, Traes_4DL_4A295793A, Traes_5BL_E1F6D3732, Traes_2BS_A8CF7534C, Traes_2BS_9E68F9B14, TRAES3BF106400010CFD_g, TRAES3BF136000010CFD_g,
Traes_7BS_AE28AAEF5, TRAES3BF024600150CFD_g, Traes_6BL_57FDD1660, TRAES3BF078800020CFD_g, Traes_4DL_0E631805A, EPlTAEG00000002428, Traes_7BL_AA4AFFA61, EPlTAEG00000006825, Traes_2BS_FD347E716, Traes_2BS_591904A01, Traes_4BS_C7179FE4C, Traes_1AS_126301F41, Traes_7DL_25BFFB161, TRAES3BF068700080CFD_g, Traes_3B_B777F2656, Traes_1BS_0CDA191A1, Traes_7AL_35165D4BE, Traes_3AS_DD21AD44C, Traes_2AL_3138C5183, Traes_2AL_FDDC178F4, Traes_4AL_7B0885A64, Traes_3AL_50AE54BEA, TRAES3BF050800200CFD_g, Traes_5DS_F7C4C2EC0, Traes_5AS_7D38CC007,
Traes_7BL_577C66BB81, Traes_2BL_8500CBED6, Traes_1BL_5CC41805F, Traes_2DL_B6C2E4A95, Traes_2DL_80A108A93, Traes_5AL_B3B75CEAC, Traes_4BL_3789B0D1F, Traes_2BL_7FE180B97, Traes_1DS_FE12DDF78, Traes_4AS_8ED92AF77, Traes_7BS_D48ECD082, Traes_2BS_934B43E01, EPlTAEG00000004150, Traes_5DL_B8E1BC03B, EPlTAEG00000005558, Traes_5BS_DF9D0036D, Traes_1AL_91EF64874, Traes_5AL_2BC112305, Traes_1BL_EDDD35B93, Traes_4DL_CBC6D7F3D, Traes_6DL_AF6754420, TRAES3BF020100130CFD_g, Traes_5BL_589C45EF6, Traes_4AL_E44C6DAD4, EPlTAEG00000007431,
Traes_4BL_D1FB25533, Traes_7DS_FF7C9C6FD, Traes_3B_C85D0067A, Traes_7DL_B5E92D587, EPlTAEG00000001053, TRAES3BF052600010CFD_g, Traes_5BS_A25E98AD0, Traes_2AL_9A1482E0A, Traes_5BL_63B10BFDF, Traes_4BL_95FCC28DB, Traes_6AS_D53360667, Traes_1AS_C37C85D07, Traes_6AL_AF32A6C54, Traes_4AL_6B088591C, Traes_6DL_88C59126B, Traes_2BL_C6677B603, Traes_4AL_6AAD7EED7, Traes_5BL_7FB8945A4, Traes_1AL_6A75A61AC, Traes_2DL_9A21D7731, Traes_6BS_39BB72A34, Traes_3DL_345C2A3A8, EPlTAEG00000001038, TRAES3BF003300100CFD_g, Traes_7AL_B9461A6A5,
Traes_4AS_049576319, Traes_4BS_5222C50FC, EPlTAEG00000007934, Traes_3DL_72FAC0DEB, EPlTAEG00000002510, Traes_6BL_5614B8A85, Traes_7AL_8100743E6, Traes_6AS_4FE7F18F3, Traes_5DL_A603924D5, Traes_3DS_96F7D8AB6, Traes_4AL_66A7951AC, Traes_2BL_D6999CBD9, Traes_1AL_029033BAF, EPlTAEG00000001719, EPlTAEG00000003941, TRAES3BF048900170CFD_g, Traes_7DS_52F1E4F62, Traes_7DL_59D114555, EPlTAEG00000005334, Traes_1BS_9B11E1030, Traes_2BS_5ED43526C, Traes_7BS_81C45A502, Traes_6DL_275FA4D5F, Traes_2DL_A0DB4F61B, Traes_7BL_A6641C49C,
Traes_3AL_AF863C171, Traes_5BL_F361784D1, Traes_7DL_858406AD4, Traes_5BS_05E6550E2, Traes_2DS_A3DACD282, Traes_4DL_36D5EAC55, Traes_2BS_19E353755, Traes_3AL_7199364DD, Traes_6DL_0CA95BBB9, EPlTAEG00000008948, Traes_5BL_044AAF401, Traes_4AL_E56E1B81D, Traes_6AS_3E9F983C51, Traes_2AL_7D60C4F17, Traes_5BS_C1A527B70, Traes_2DL_2A1D45D02, Traes_6BS_182C64087, TRAES3BF080500040CFD_g, Traes_1BL_B5495D723, Traes_6BL_8E27002C6, TRAES3BF076600020CFD_g, Traes_6AL_5F5F8CE26, Traes_7BL_3D33964D9, Traes_1BL_5320E59A6, Traes_2BL_55C76A74B,
Traes_4DL_88ABAD6C0, Traes_5AS_BAA349B2E, Traes_3DL_77C8E7026, Traes_7BL_669F52E39, EPlTAEG00000003903, Traes_1DL_950E5675E, Traes_2BL_828C00027, TRAES3BF154600010CFD_g, EPlTAEG00000003346, Traes_3DL_0927CA018, Traes_1DS_CD37D3A95, Traes_3AL_77C8E7026, TRAES3BF007300030CFD_TG, Traes_7BL_0367BBFE6, EPlTAEG00000002920, Traes_4DS_0E55B3945, Traes_5BS_D120E428B, Traes_4BS_C203755F7, Traes_7AL_F5534777D, Traes_2AL_96AB5315A, TRAES3BF118300030CFD_g, EPlTAEG00000004938, Traes_2DL_72D1A8F7D, Traes_2AS_195F8322C, Traes_6AS_5A7D70EBA,
Traes_1BL_4E621A250, Traes_5AL_89234EC63, Traes_7BS_C9BF140FB, Traes_2BL_FBCAB09F4, Traes_6AS_D1FB64A8B, Traes_7AS_4E40525C1, Traes_3DS_0CBE8A2FF, Traes_1DL_CD4ED4495, Traes_2AS_B28B444A4, TRAES3BF021000040CFD_g, TRAES3BF171700150CFD_g, Traes_4DL_184FFC74B, Traes_1DS_9C524AAC6, Traes_2BS_6B6C8A542, Traes_6AL_3584D7C8A, Traes_1BL_6571C9DFE, Traes_7DL_B5FDD65FF, Traes_6AL_F1498FCA7, Traes_7BS_B613C2089, Traes_2BS_009718F07, Traes_1AL_CF862D1F3, EPlTAEG00000004617, Traes_5DL_828B0D1D0, Traes_1BS_7C417FD83, Traes_1BL_BF21B0778,
Traes_6AS_D4D522CA7, Traes_5AL_E95E4829E, Traes_3DL_C85D0067A, Traes_1DS_002A822ED, Traes_1BS_B4BFA7C0E, Traes_7DL_00D4360D8, Traes_5DL_835C03C28, Traes_6AL_D689C01A3, Traes_6DL_9BE52E6A4, Traes_3AL_66E3B2DBE, Traes_6DL_2D8B5D1AE, Traes_1BL_99E050616, Traes_1AL_5FD3B3577, Traes_5BL_89C8171B61, Traes_7AS_5A60767E61, Traes_1AL_CF7700D6A, TRAES3BF093900020CFD_g, Traes_4BS_8BA443474, Traes_6AS_4A2E6A6FB, Traes_3AL_45DF41500, Traes_7BL_28318368B, Traes_4AS_553C18F16, Traes_4AS_9E4E24A67, TRAES3BF010100010CFD_g, Traes_2DL_10B2965EF,
Traes_4BL_810660334, Traes_5BL_18D3F8F38, Traes_7BS_572B710CE, Traes_1BL_9F08B6CF1, Traes_2BL_C809718F2, Traes_2BS_12F08B556, Traes_5BL_F8DD28285, Traes_1AS_FA1341630, TRAES3BF052500050CFD_g, Traes_5DS_FFC0C1B42, Traes_6AS_79F1082E8, Traes_3AL_FEE8E1448, Traes_4DL_DAB148F8A, Traes_2DL_DFBF605BC, Traes_2DL_3CC4C5E2F, Traes_2AL_FED8D7872, TRAES3BF053100270CFD_g, Traes_4DL_2F101BBCA, Traes_1AS_3264B32DD1, Traes_4DL_D25ABA8DF, Traes_5BL_32AEFC86D, TRAES3BF048800080CFD_g, Traes_7BL_9FBB80E77, Traes_3DL_DD1062015, TRAES3BF064800030CFD_TG,
Traes_6AS_1C4D1DAAD, EPlTAEG00000006567, Traes_3DL_5ECE1800B, Traes_2BL_2ABDF1A38, Traes_4DS_DF3D82D2B, Traes_7DL_AD4395F8F, Traes_4AL_0ECB4D7B1, Traes_4BL_F3D5D7034, Traes_6DL_D74F0C687, Traes_1DL_612948031, Traes_1AL_A33272A16, EPlTAEG00000008514, Traes_2AL_4B3B4FE8F, EPlTAEG00000005002, Traes_5BL_B92355534, Traes_5DL_AEFCD7037, EPlTAEG00000006842, Traes_4DL_4F32E7029, Traes_7DL_24FDB01F2, EPlTAEG00000008643, Traes_4AL_FBEB7DBB6, EPlTAEG00000009363, Traes_7DS_677D1DF9F, Traes_1BL_AE89EBC19, Traes_5DL_590431E44,
Traes_5BL_43EF7C0BD, Traes_6DL_00F4706DF, Traes_2BS_9DDBD8C10, Traes_6AS_A30E75FD3, Traes_4BL_AD0B8C3CF, Traes_5DL_D03A3241F, Traes_5DL_96AF744D7, Traes_5DL_01276DBB8, Traes_4DS_40260C234, Traes_5DL_184735C63, EPlTAEG00000007772, Traes_7BL_C184D0525, EPlTAEG00000002017, Traes_6BS_45E6FBE8B, Traes_2BL_B5C354942, Traes_4BS_D5B5C14F6, Traes_2DL_14C8A084C, Traes_5BL_3D522D8D2, TRAES3BF036000010CFD_TG, TRAES3BF068500080CFD_g, Traes_6BL_EF6C2E2EA1, Traes_2AL_C18091385, Traes_6BL_73AD70FF6, Traes_7AL_9C5630A4A, Traes_7DL_C53F194BA,
TRAES3BF033900010CFD_g, Traes_5DS_1C30ABCD3, Traes_6AL_8742D750F, Traes_5AL_781C8DD7C, Traes_4BL_662A9D4FE1, Traes_2BS_8B3768783, Traes_5BL_79B9D50251, Traes_5DL_969124A1E, Traes_4AL_96928889D, TRAES3BF043000010CFD_g, Traes_7AL_38B48B7B2, EPlTAEG00000002051, Traes_7BS_2D2BAD1D9, Traes_1BL_369772869, Traes_3AS_68529BA25, Traes_2AL_97E733770, EPlTAEG00000010049, TRAES3BF137900040CFD_g, Traes_2DL_21003CD5E, Traes_2BL_C7CDCB39A, Traes_5AS_F5534777D1, Traes_3DL_8C0D8B750, Traes_4DL_DF3D82D2B, Traes_2BL_5845E31B3, Traes_7AL_95D178D781,
Traes_7AL_568959636, Traes_4BS_EA350C5BC, Traes_7AL_BC0244A1D, Traes_2DL_31962A352, Traes_1AS_B1CA6B2B8, TRAES3BF091400330CFD_g, EPlTAEG00000009492, Traes_6AS_D41E09D9F, Traes_1BL_67DE12110, Traes_7AS_11F504340, TRAES3BF111600290CFD_g, Traes_4AL_949964316, Traes_7BL_22D90B6C6, Traes_6DL_1CD588FC1, Traes_7BL_DD8511E56, Traes_7BS_3F214AB4B, Traes_2DS_E627C4F49, Traes_4BS_E3EC59A72, Traes_6DS_CE6130A3F, Traes_1BL_BCA1AABF7, Traes_4AL_979DF5D95, Traes_4AS_AA4529E24, Traes_1BL_AE1444DB0, Traes_5BS_F78EF3C39, TRAES3BF032700020CFD_g,
Traes_3DL_98D02CB55, Traes_6AL_60E7A9254, Traes_7DS_3F94ACA69, Traes_2AS_85D06167E, Traes_5DL_546404AFD, Traes_6BS_57054F1F8, TRAES3BF073600020CFD_g, EPlTAEG00000007444, Traes_7DS_E9F7EDB03, Traes_5DL_E371644BC, Traes_1AL_1EE297361, Traes_5AL_40260C234, Traes_2BL_41168D652, Traes_6DL_DA3DF4D66, Traes_3AL_55F8B9072, Traes_4BL_287CE7BD0, Traes_6AL_9555C9F6A, Traes_6BS_4E6E57FEB, Traes_2BS_D1C8B1A67, Traes_4AL_D6A5299A1, Traes_2BL_31D9B7363, Traes_6BL_FC4D5F8FF, Traes_5DS_CB04CF707, Traes_6AS_3753A6F2C, TRAES3BF087900020CFD_g,
Traes_1DL_6433151E0, Traes_7BL_AE0BEF1BE, Traes_6AL_7D38CC007, Traes_3AS_B5B0AC0CB, Traes_3DL_A631E1F0C, Traes_5DL_81B7F12B4, EPlTAEG00000008158, Traes_6AS_32F340D1C, TRAES3BF093600130CFD_g, Traes_7BL_BE649D192, Traes_2BL_C6251F509, Traes_6BL_F9F065E7F, Traes_7AS_FEB786C77, Traes_3DS_BEC727217, Traes_2DL_378E24FC1, Traes_5DL_A17C50575, Traes_6DS_BAA70984F, Traes_1BL_8D2A7532F, Traes_5DS_8D8699156, Traes_2BL_E5198DC7C, Traes_2DL_94F3DAAE6, Traes_7AL_11A1B8B40, Traes_5AL_0870D5479, EPlTAEG00000004175, TRAES3BF024700010CFD_g,
Traes_6DL_24CA389BD, Traes_3AL_3FD608E1A, Traes_5BL_6AFB71861, Traes_4BS_23E4739D7, Traes_1BS_A6CD7F6E9, Traes_1AS_840293213, TRAES3BF164000010CFD_g, Traes_2AS_A47344F86, Traes_7DS_022563CD0, Traes_3AL_DE3E266B7, TRAES3BF088600010CFD_g, Traes_6AS_C4E6D746E, EPlTAEG00000001900, Traes_4BL_DAC64A5DD1, Traes_4DL_8322FF56B, Traes_2AL_9EEAEBACF, Traes_1AS_4C784AA40, EPlTAEG00000007086, Traes_7BL_9245842D2, Traes_2DL_C488534A8, Traes_2DL_2FC4EB8F6, Traes_3AS_33A378E60, Traes_6DL_C12E32A60, Traes_5AS_A8ACF02B1, Traes_4AL_70345284C,
Traes_7AS_63D8B30B3, Traes_7AS_984BFFAB4, Traes_3DS_BDA7E2864, Traes_3DS_42D7170F1, Traes_3AS_2F9877C42, EPlTAEG00000007156, Traes_5AL_FDA573F09, Traes_2BL_5EC87471C, TRAES3BF108600040CFD_g, Traes_4AL_950BBBFA8, Traes_7BS_29620B4A7, Traes_2AL_A2DAFC483, TRAES3BF108600060CFD_g, Traes_7DL_D68FBC007, Traes_5BL_6864EDA59, Traes_7BL_A401F17A4, Traes_6AL_7E3F43922, Traes_7BL_20B08C649, Traes_2BL_31D4D0A2C, Traes_5BL_384307F0A, Traes_7DL_679906951, Traes_4BL_09FC713DC, Traes_4BS_A834E1175, TRAES3BF011600010CFD_g, Traes_1BL_ED1528C82,
Traes_4BL_3DF1D5B2D, Traes_6BS_04456A8F7, Traes_4DL_CD80DAD9C, Traes_4DS_15DCA0AD9, TRAES3BF117500080CFD_g, Traes_5AL_C1E3FCB4F, EPlTAEG00000007959, Traes_1BL_30C14A487, TRAES3BF277500030CFD_g, Traes_1DL_B71FD073D, TRAES3BF168400220CFD_g, Traes_7DS_762AD5768, TRAES3BF005200010CFD_g, EPlTAEG00000000010, EPlTAEG00000003799, Traes_4DS_DE6A13659, Traes_7DL_1679FCAE3, Traes_5DL_6205A8CCD, Traes_3DL_C2517ED5B, Traes_2DS_62F241B7E, Traes_2BS_BAC89200B, Traes_4DS_9F67A5263, Traes_2AL_7BD3C659E, Traes_7DS_D648FA6A5, Traes_1DL_265224CF8,
Traes_2BL_76FAB7AED, Traes_6DS_AF55223AE, Traes_7AL_2E6812C87, Traes_7AS_B945A028E, EPlTAEG00000008897, TRAES3BF006700020CFD_g, Traes_2DL_7E87992CF, Traes_3B_915FE8493, EPlTAEG00000008911, Traes_7AS_F2F9571A2, Traes_1DL_73FD26D70, Traes_5AL_64120ED6B, Traes_2BS_FFD2F60A3, Traes_4BS_FDDCC1586, Traes_5DL_25EEE2260, Traes_6BS_9A15770F9, Traes_3DL_A7F0A1257, Traes_6DS_DD234B116, Traes_2BL_72DD69CAB, EPlTAEG00000009586, Traes_1AS_5320E59A6, Traes_1DS_17B3A06EB, Traes_1BL_AEE71A89C, Traes_6AS_C03D66387, Traes_1BL_5C3C12820,
Traes_1BL_EEB8BBB6B, Traes_2BS_2C02AF687, Traes_2AL_EF9549D16, Traes_3AS_9DE0991AB, Traes_4AL_F63C89E64, TRAES3BF089500060CFD_g, Traes_4BL_8658983C2, EPlTAEG00000005032, Traes_6AL_9702FC5E9, TRAES3BF048700110CFD_g, Traes_4DS_39D51FA67, Traes_2BL_C3A63C72F1, TRAES3BF064500050CFD_g, Traes_3B_0A9BE4949, Traes_2BL_4EF274D5E, Traes_3B_DF44499A6, Traes_2BL_D59377BD4, TRAES3BF012800080CFD_g, EPlTAEG00000004714, EPlTAEG00000004651, Traes_7AL_AC1CA5D2B, Traes_5BL_C1C80CFD3, Traes_2AS_7D25F69CB, Traes_3DS_30343E9D9, Traes_4AL_8F36E981C,
Traes_3AL_14FC597EB, Traes_1AL_EF612EAAC, TRAES3BF094000060CFD_g, TRAES3BF099400020CFD_g, Traes_1AL_3A72906C7, Traes_4AL_C003EBF58, Traes_6BL_14D4790B3, Traes_4AS_8C762B638, Traes_3DS_6F159E857, Traes_3B_0B0E32B19, Traes_7DL_BBC1A1CC2, Traes_6DL_AE18D6399, Traes_2AL_0DC5D0351, Traes_3DL_609DF5484, Traes_1AL_9699BA478, Traes_6DS_FC4D5F8FF, Traes_7BL_92497D630, Traes_1BL_45DF41500, Traes_4AL_4379980D7, Traes_3DS_E4FD8BE97, Traes_6AL_1CDD49ED5, EPlTAEG00000009160, Traes_2AL_0922E2331, Traes_5BL_1FEE55AB1, Traes_2BL_8486EF9E0,
Traes_7DS_4601AF083, Traes_7AS_B261ECC85, Traes_4BS_F7AE49D2E, Traes_2DL_EF295C978, EPlTAEG00000006313, Traes_2DL_669D53EFD, Traes_4AS_265BF3644, EPlTAEG00000006736, Traes_1DL_FC4D5F8FF, Traes_5AL_DAB5995D7, Traes_5BS_89A86349E, Traes_7DS_113FFD0F0, Traes_6AS_E02218FC7, Traes_4BL_399250A77, Traes_7BL_88AC5B8F8, Traes_4AL_C7D284CC1, Traes_5DL_04A93DD74, Traes_4AL_8CAEF3C85, Traes_4AL_F3AED59CB, Traes_2BL_8E669EFE8, Traes_2AL_40260C234, Traes_5AS_4B3B4FE8F, EPlTAEG00000005550, Traes_2AL_849E6389A, Traes_6AL_77C8E7026,
Traes_1BS_2482E3596, EPlTAEG00000001966, Traes_5DS_E58EBABFD, Traes_2BS_E07A2637A, Traes_6BL_A8AF56C3C, EPlTAEG00000009118, Traes_5AS_59959F60C, Traes_1BS_525B54EEB, Traes_5DL_51643AC9F, Traes_5BL_8B491EFF2, TRAES3BF091100100CFD_g, Traes_3AS_015B900E4, Traes_5BL_50B986FF5, Traes_2AS_7C18F8EF6, Traes_7AL_BC824A3C3, Traes_1AL_9ABFCBB57, Traes_6AS_B498043B1, Traes_7BL_22471AB45, Traes_7DL_04127E6DC, Traes_4AL_1159F9192, Traes_5DL_3C2A32578, Traes_3DL_DD5E4248E, Traes_5BL_EC6277E0E, Traes_5DL_E12C501B4, Traes_4AS_56B8F305C,
Traes_7DS_81C701348, EPlTAEG00000002225, Traes_7AL_18E841DD1, Traes_2BS_C7D284CC1, Traes_2AL_5EFEADFB6, Traes_4AL_22CE41C6F, EPlTAEG00000006662, Traes_2DL_F4A8BA527, Traes_5AL_FAF0D34491, Traes_2AS_33237B30C, Traes_2BL_4747EFE3F, Traes_4DS_665ECA8D8, Traes_3AS_C7D284CC1, Traes_2DL_E148EE533, Traes_6BL_A40621A8D, EPlTAEG00000007165, Traes_4AS_D7511DC6D, Traes_4AS_E612DC841, EPlTAEG00000008033, EPlTAEG00000005283, Traes_6DS_B73B70A62, TRAES3BF072500030CFD_g, Traes_2AS_C2F59F2CF, Traes_7AL_084DA3BA8, EPlTAEG00000006863,
Traes_5DL_3C2745F0E, Traes_5DS_DCEAF6CC8, TRAES3BF022500030CFD_g, Traes_5BL_1D5232649, Traes_1BL_9611CF539, TRAES3BF059100020CFD_g, Traes_1AL_F567660CA, Traes_6DS_52C0ACEDB, EPlTAEG00000008214, Traes_4AS_5E781B12B, Traes_1AL_5014A59E1, EPlTAEG00000001863, Traes_6DS_7CB4268F9, Traes_5BL_C9F29F52F, Traes_4BS_3DB1C0628, Traes_3AL_380C1FDAD, TRAES3BF080000010CFD_TG, Traes_4DS_25B60FDAA, EPlTAEG00000001216, Traes_4DS_85A888284, Traes_4AL_AA1B0B73A, TRAES3BF026300040CFD_g, Traes_5DL_076228B2B, EPlTAEG00000003368, Traes_1DL_653FEEC33,
Traes_1AL_08A2F5FA4, Traes_7AL_21E2FB0A2, Traes_5DL_6997BB646, Traes_3DL_DF44499A61, Traes_7AS_5D70E133C, Traes_5DL_FC4D5F8FF, EPlTAEG00000002729, Traes_1BL_C955569B8, EPlTAEG00000006424, Traes_6AL_6E912E340, Traes_4AL_3474380C8, Traes_3AS_DFF241D83, Traes_7DS_80064D907, Traes_4BL_DDFF53A11, Traes_4BS_9C3C383CA, EPlTAEG00000006464, Traes_4DS_DE0D4FCF6, Traes_1AS_F5B742322, Traes_3AL_58C2F0DF5, Traes_6DS_5F85B417A, Traes_2AL_3E22C39F2, Traes_4BL_B4EEF0095, Traes_3DS_51D5FA82B, Traes_2AL_B43DB9879, Traes_2AL_F536E14F4,
EPlTAEG00000008891, Traes_4BL_4001B2F29, Traes_1DS_23F30242D, Traes_5AL_D02E05431, Traes_1AS_5934AA6C7, Traes_4AL_EF34E6286, Traes_7BS_86ED98998, Traes_1BL_CB359046A, Traes_6BL_EB5F54D57, Traes_1BL_9329CAEFE, EPlTAEG00000001100, EPlTAEG00000005444, Traes_1AL_CD95FCC1F, Traes_6AS_63FD3AA7D, Traes_3AL_E8C6D2761, TRAES3BF061100080CFD_g, Traes_2AL_CCD7C7D1D, Traes_6DL_132CCCDA3, Traes_6AS_8DD51304E, Traes_4DL_40260C234, Traes_7BS_B1A43BB17, Traes_1BS_282862C32, Traes_1BL_B4C3711E5, Traes_5BL_E86F89671, Traes_5BS_2B78940D1,
Traes_5BS_340BA6209, Traes_2AL_FD568AF40, EPlTAEG00000006650, EPlTAEG00000004357, Traes_1BL_42346E5C8, Traes_2DS_310CE3417, Traes_5DS_E6DA4191C, Traes_6AS_EE13BE86E, Traes_6BS_47597FFF7, TRAES3BF051400010CFD_g, Traes_3AL_649B26DF6, Traes_7DS_3393E37FF, Traes_2DS_DF8D766A1, Traes_2DL_51929001F, Traes_2AL_2A0CFEF95, TRAES3BF279500010CFD_g, EPlTAEG00000001457, Traes_6AS_8D9AD5A37, Traes_7AS_CC66AFE40, TRAES3BF031600020CFD_g, Traes_3AL_DC4AE8C53, EPlTAEG00000003638, Traes_2BL_6DD092914, Traes_2DL_5B2C0DF1C, TRAES3BF113400080CFD_g,
Traes_4DL_FF875392B, TRAES3BF075800140CFD_g, Traes_2AS_4074D3013, Traes_4AL_EB71474C1, Traes_5AL_07EFD5712, Traes_6DS_5CD55B199, Traes_6AL_5DF4A5674, Traes_7DS_3DD468DEC, Traes_1AL_CEA78C84D, Traes_1DS_5A6BC0BDE, Traes_6BL_2A0F83680, TRAES3BF075100010CFD_g, Traes_4AL_3D862C090, Traes_5AS_800E3C564, Traes_5BL_006F53E01, Traes_6BL_C31555896, Traes_7DL_F991E9846, Traes_1BS_E0F21D7B0, Traes_2BS_CCA9B58A3, Traes_2BS_9735A0108, Traes_3DL_802129ED0, Traes_5DS_677A97159, Traes_3DL_FC4D5F8FF, TRAES3BF036000160CFD_g, Traes_5DS_DF3755DC0,
EPlTAEG00000005400, Traes_2DL_9572A5433, EPlTAEG00000008349, Traes_2AL_5FBE81958, EPlTAEG00000008074, Traes_5AL_9F8142182, Traes_1BL_9415642AE, Traes_4AS_A50CAB21D, Traes_4DL_29DB79456, Traes_6DL_095F545B8, Traes_4AS_FBF823A68, Traes_2BS_F4DF1DB26, EPlTAEG00000007952, Traes_2BS_047CB59B6, Traes_4BS_F4AFF2D43, Traes_5DL_D9C836731, Traes_2AS_ACFF3CB9F, Traes_5DL_8ED373628, EPlTAEG00000010088, Traes_2DS_5C2277DB0, EPlTAEG00000004416, Traes_2AS_607E72B1A, Traes_6BS_9A9B26465, Traes_1AL_D7C0EC7C1, Traes_5DL_DF44499A6,
Traes_2BS_3526E4FE4, Traes_2AS_7FC5C7383, EPlTAEG00000006666, EPlTAEG00000002485, Traes_3AL_2F5BEA4EC, Traes_4AS_AF4D76704, Traes_2AS_F7AD19756, Traes_1BS_AF95964AE, Traes_7BL_8980B257F, Traes_2AL_DAEED43DF, TRAES3BF159000030CFD_g, Traes_4BL_BABB18F2E, Traes_7BL_B4AC65E2B, Traes_6DL_340B35395, EPlTAEG00000005598, Traes_1DL_C742EF78B, Traes_5BS_F6AB2DAF8, Traes_5BL_88236D093, Traes_2AL_F378DAC2C, Traes_1AS_60E39D0AE, Traes_4AS_D7249DDFE, Traes_5DS_03139AD0D, Traes_2BL_167005314, Traes_3DS_30A3BE435, TRAES3BF071000040CFD_g,
TRAES3BF273200020CFD_g, Traes_5BL_C97060066, Traes_3DL_01FB41E811, TRAES3BF266400040CFD_TG, Traes_7AS_74B19D5B6, Traes_3AL_9393861EC, Traes_6DL_9F91FEADD, Traes_2AL_85FCE950B, Traes_2DS_D59FBC885, Traes_5BL_09989E686, Traes_4BS_90B1466AD, Traes_2BL_E9D5E831F, Traes_6AL_562AE8B6E, Traes_7AS_516D78F25, Traes_2DS_FA1BE991D, Traes_6DS_8D90F8B10, Traes_5AL_7D40CD5CE, Traes_4BS_F83CB32DD, Traes_2BS_C791FB25A, Traes_4BL_B9D1E9C99, Traes_6AS_6CE9C1470, EPlTAEG00000010110, Traes_5AL_DC76F0F83, Traes_6AS_77C8E7026, TRAES3BF186700020CFD_TG,
TRAES3BF091200010CFD_g, Traes_4BS_D21993D67, TRAES3BF231300010CFD_g, Traes_5BL_A87DEB201, Traes_6DS_564251296, Traes_5AL_21B15DC54, Traes_6AL_FCD0BF6E9, Traes_6BL_7CD08934A, Traes_6AS_39EE7AF68, Traes_2BS_823DC8649, Traes_7DS_62C96AD95, Traes_6BL_9AB5B8B52, Traes_5AS_4D26392A5, Traes_4AL_B5DA1307A, EPlTAEG00000005504, Traes_1AL_F20F2F715, Traes_6BL_9E82CDBD1, Traes_1BL_C393ED4EC, EPlTAEG00000007200, Traes_3AL_25117A34B, Traes_1AS_79B473085, Traes_1BL_A33363CE9, Traes_1DS_F68C7B61E, Traes_7DL_41A6D7A34, Traes_1AL_F095B3F89,
Traes_6BS_A1E9A2BC9, Traes_2BS_249C5DF99, Traes_5BL_10BF821D1, Traes_1DS_F22A3DB6A, TRAES3BF078400020CFD_TG, Traes_2AS_0EE344D8D, TRAES3BF019300150CFD_g, EPlTAEG00000007244, EPlTAEG00000007599, Traes_2BS_9C3ACD499, Traes_4DL_F73FA8CE6, EPlTAEG00000007330, Traes_1DS_CDDEC8AF4, Traes_1AL_CF205C38E, Traes_4DS_03983ABEE, Traes_3AL_5E1001317, Traes_6BS_2FB875264, Traes_4AL_3FF449924, Traes_2AS_174193654, Traes_7BS_82016EC90, Traes_4BL_38075A63C, Traes_4AL_148233785, Traes_3DL_BC7A7E056, TRAES3BF078700030CFD_g, Traes_7DL_568959636,
Traes_3B_987C3D183, Traes_2BL_26CE11273, Traes_5BL_B41353A2A, Traes_4DS_5E5C6AECD, Traes_4AL_D2A645B741, Traes_3DL_5AABE9EAE, Traes_2AS_E6EB3AD7D, Traes_4AS_0CCCE0F03, Traes_2BS_7A9FD08C2, Traes_2AL_1883527BF, Traes_7AL_9E204175A, Traes_5DS_CE69C025E, Traes_6DL_4C7745713, Traes_6DL_3AE745E40, Traes_4AL_75336D24C, Traes_4BS_F96B8575F, Traes_6BS_02FE3BE3F, Traes_4BS_067D197F2, Traes_6BL_568959636, Traes_1BS_56AFEB204, Traes_3DL_B87DBEDA3, Traes_6DS_7ECADBFD1, TRAES3BF078500090CFD_g, TRAES3BF072300050CFD_g, Traes_5BL_89C8171B6,
Traes_6BS_A56CA4E59, Traes_7DS_9187110B2, Traes_2BL_8037A2504, EPlTAEG00000003159, Traes_1BL_83E9467B6, TRAES3BF024300100CFD_g, Traes_1BS_BBFD7314A, Traes_3DL_4DA57B606, EPlTAEG00000006078, Traes_6BL_BE7B5324F, EPlTAEG00000003381, Traes_4BS_2E2CB7DC0, Traes_1BS_B99F5983F, Traes_6BS_15113A66E, Traes_1DL_CAE79B246, EPlTAEG00000004096, Traes_7AS_FDAB4F643, Traes_2BS_FFEE9488D, Traes_4AS_AC029DCD3, Traes_5AS_5A7E40F71, Traes_2AL_A4DD61C33, Traes_2BL_40442CE82, EPlTAEG00000003507, Traes_5AS_1C37CC3BD, TRAES3BF111700170CFD_g,
Traes_3AL_A473E9B79, Traes_7DL_0D9D56EC9, Traes_1AL_60B9E2627, Traes_6DL_43D828CDE, Traes_2DS_D11C87279, Traes_3AL_120272E73, Traes_5BL_81E8F5BEE, Traes_6DL_EDD5AB66D, Traes_3DL_281B6BCBF, Traes_2BS_7D119AC0E, Traes_4AS_4190CCF4C, Traes_5DL_FE4A937AD, Traes_7BL_BBDBDAB3C, Traes_2AL_A85313383, Traes_5DS_E411CD493, Traes_3AS_007024113, Traes_4AL_0F1F293DE, Traes_2DS_46EA07BE3, Traes_3AS_C95C632F8, Traes_1BL_9F0C578EF, EPlTAEG00000003235, TRAES3BF116100010CFD_ncg, Traes_1AS_FB173A5B8, Traes_4DL_DD9D3118B, Traes_1BL_1ED418218
